AGORA2 Parabacteroides distasonis ERR1022462: Vitamin B2 metabolism
Organism: Parabacteroides distasonis ERR1022462
12 reactions and 12 genes.
Reactions are grouped by the subsystem they have in other AGORA2 strains.

reaction | equation | compartment | EC | gene rule | PMID
DB4PS: 3,4-Dihydroxy-2-butanone-4-phosphate synthase | D-ribulose 5-phosphate(2-) -> 3,4-dihydroxy-2-butanone 4-phosphate + Formate + H+ | cytoplasm | 4.1.99.12 | ERR1022462.contigs.RAST.CDS.3041 and (ERR1022462.contigs.RAST.CDS.1531 or ERR1022462.contigs.RAST.CDS.3041) | -
RBFSa: riboflavin synthase | 4-(1-D-Ribitylamino)-5-aminouracil + 3,4-dihydroxy-2-butanone 4-phosphate -> 6,7-Dimethyl-8-(1-D-ribityl)lumazine + 2 H2O + phosphate | cytoplasm | 2.5.1.9 | ERR1022462.contigs.RAST.CDS.2841 | -
RBFSb: riboflavin synthase | 2 6,7-Dimethyl-8-(1-D-ribityl)lumazine -> 4-(1-D-Ribitylamino)-5-aminouracil + Riboflavin | cytoplasm | 2.5.1.9 | ERR1022462.contigs.RAST.CDS.593 | -
RBFK: Riboflavin Kinase | ATP + Riboflavin -> ADP + FMN + H+ | cytoplasm | 2.7.1.26 | ERR1022462.contigs.RAST.CDS.3326 and ERR1022462.contigs.RAST.CDS.3326 | -
FMNAT: FMN Adenylyltransferase | ATP + FMN + H+ -> FAD + Diphosphate | cytoplasm | 2.7.7.2 | ERR1022462.contigs.RAST.CDS.3326 and ERR1022462.contigs.RAST.CDS.3326 | -
FERO: Ferroxidase | 4 Fe2+ + 4 H+ + O2 -> 4 Fe3+ + 2 H2O | cytoplasm | 1.16.3.1 | ERR1022462.contigs.RAST.CDS.2612 or ERR1022462.contigs.RAST.CDS.1339 | -
GTPCII: GTP cyclohydrolase II | GTP + 3 H2O -> 2,5-Diamino-6-hydroxy-4-(5-phosphoribosylamino)-pyrimidine + Formate + 2 H+ + Diphosphate | cytoplasm | 3.5.4.25 | ERR1022462.contigs.RAST.CDS.3041 | -
DHPPDA: diaminohydroxyphosphoribosylaminopyrimidine deaminase | 2,5-Diamino-6-hydroxy-4-(5-phosphoribosylamino)-pyrimidine + H2O + H+ -> 5-Amino-6-(5-phosphoribosylamino)uracil + Ammonium | cytoplasm | 3.5.4.26 | ERR1022462.contigs.RAST.CDS.1999 and ERR1022462.contigs.RAST.CDS.1999 | -
APRAUR: 5-amino-6-(5-phosphoribosylamino)uracil reductase | 5-Amino-6-(5-phosphoribosylamino)uracil + H+ + NADPH -> 5-Amino-6-(5-phosphoribitylamino)uracil + NADP+ | cytoplasm | 1.1.1.193 | ERR1022462.contigs.RAST.CDS.1999 | -
PMDPHT: pyrimidine phosphatase | 5-Amino-6-(5-phosphoribitylamino)uracil + H2O -> 4-(1-D-Ribitylamino)-5-aminouracil + phosphate | cytoplasm | 3.1.3.- | - | -
GTPDPK: GTP diphosphokinase | ATP + GTP -> AMP + Guanosine 3-diphosphate 5-triphosphate + H+ | cytoplasm | 2.7.6.5 | ERR1022462.contigs.RAST.CDS.2197 or ERR1022462.contigs.RAST.CDS.2466 | -
NTD5_a: 5-Nucleotidase (dTMP) | H2O + NMN -> phosphate + N-Ribosylnicotinamide | cytoplasm | 3.1.3.35, 3.1.3.5, 3.1.3.89 | ERR1022462.contigs.RAST.CDS.338 or ERR1022462.contigs.RAST.CDS.4348 | -